One subsystem of EMBL GEMs Pseudonocardia autotrophica DSM 535, a genome-scale metabolic model of Pseudonocardia autotrophica DSM 535: 6 reactions and 7 genes.
The model file names no subsystems; reactions are grouped by the subsystem or pathway that their identifiers have in BiGG, VMH, KEGG or MetaCyc, so a group may be only a fragment of its pathway.

1. Lysine oxygenase, EC 1.13.12.2
   L-Lysine + O2 => CO2 + H+ + H2O + 5-Aminopentanamide  (cytosol)
   Genes: WP_085911900.1

2. APENTAMAH, EC 3.5.1.30
   H2O + 5-Aminopentanamide => 5-Aminopentanoate + Ammonia  (cytosol)
   Genes: WP_085911901.1

3. 5-aminopentanoate:2-oxoglutarate aminotransferase, EC 2.6.1.48
   2-Oxoglutarate + 5-Aminopentanoate <=> L-Glutamate + 5-Oxopentanoate  (cytosol)
   Genes: WP_085911667.1

4. Glutarate-semialdehyde:NAD+ oxidoreductase, EC 1.2.1.20
   H2O + NAD+ + 5-Oxopentanoate => 2 H+ + NADH + Glutarate  (cytosol)
   Genes: WP_085912238.1 or WP_085915279.1 or WP_085916440.1

5. Glutaryl-CoA synthetase, EC 6.2.1.6
   ATP + CoA + Glutarate => ADP + Phosphate + Glutaryl-CoA  (cytosol)

6. Glutaryl-CoA dehydrogenase (citosol), EC 1.3.99.7
   FAD + H+ + Glutaryl-CoA => Crotonoyl-CoA + CO2 + FADH2  (cytosol)
   Genes: WP_085910643.1

Subsystem: Lysine metabolism